LOC107423690 targets
Ziziphus jujuba, PlantRegMap

Product: homeobox-leucine zipper protein ATHB-12
Method: promoter motif matches that lie in conserved elements or pass the FunTFBS conservation filter

Targets with a functional binding site (FunTFBS) (5):
LOC107403831 LOC107415394 LOC107429743 LOC107431306 LOC107432092

Targets with a motif in a conserved element (42):
LOC107416995, LOC107423873, TRNAT-GGU, LOC107428351, LOC107406984, LOC107433988, LOC107412491, LOC107404125, LOC107420624, LOC107432712, LOC107405559, LOC107424145, LOC107429697, LOC107423297, LOC107405207, LOC107424322, LOC107426023, LOC107413322, LOC107403299, LOC107418710, LOC107418725, LOC107425168, LOC107428724, LOC107412249, TRNAC-ACA,
LOC107417916, LOC107423907, LOC107424146, LOC107426186, LOC107427720, LOC107422369, LOC107423070, LOC107423515, TRNAN-GUU, LOC107410509, LOC107435416, LOC107423073, LOC107421007, LOC107431766, LOC107425319, LOC107424329, LOC107420875
